7,8-dihydroneopterin triphosphate biosynthesis in Burkholderia pseudomallei K96243

Class: Cofactor biosynthesis. Proteins placed by automatic annotation (unreviewed entries).

Sub-pathway: 7,8-dihydroneopterin triphosphate from GTP
Step 1 of 1: GTP cyclohydrolase I (EC 3.5.4.16). Genes: folE (BPSS1514, Q63K51), folE (BPSS1248, Q63KW5), folE (BPSS0040, Q63PA5)
  GTP + H2O = 7,8-dihydroneopterin 3'-triphosphate + formate + H(+) [RHEA:17473]
